Organism: Pseudomonas leptonychotis. Proteins placed by automatic annotation (unreviewed entries).

Sub-pathway: L-glutamate and succinate from L-arginine
Step 2 of 5: N-succinylarginine dihydrolase (EC 3.5.3.23). Genes: astB (D8779_17800, A0A4T1ZUR6)
  N(2)-succinyl-L-arginine + 2 H2O + 2 H(+) = N(2)-succinyl-L-ornithine + 2 NH4(+) + CO2 [RHEA:19533]
Step 4 of 5: succinylglutamate-semialdehyde dehydrogenase (EC 1.2.1.71). Genes: astD (D8779_17795, A0A4T1ZV72)
  N-succinyl-L-glutamate 5-semialdehyde + NAD(+) + H2O = N-succinyl-L-glutamate + NADH + 2 H(+) [RHEA:10812]
Step 5 of 5: succinylglutamate desuccinylase (EC 3.5.1.96). Genes: astE (D8779_17810, A0A4T1ZWN4)
  N-succinyl-L-glutamate + H2O = L-glutamate + succinate [RHEA:15169]

Pathway: L-arginine degradation via AST pathway (amino-acid degradation) in Pseudomonas leptonychotis.
